Organism: Phyllobacterium phragmitis. Proteins placed by automatic annotation (unreviewed entries).

Member: thymidylate synthase (EC 2.1.1.45). Genes: thyA (C5748_02745, A0A2S9IXA2)
  dUMP + (6R)-5,10-methylene-5,6,7,8-tetrahydrofolate = 7,8-dihydrofolate + dTMP [RHEA:12104]

Pathway: dTTP biosynthesis (pyrimidine metabolism) in Phyllobacterium phragmitis.
